A KEGG organism pathway
Organism: Alkalimarinus alittae (Prokaryotes > Bacteria > other Gammaproteobacteria > Alkalimarinus)
Derived from the reference map by orthology, which does not show that the pathway is active here.

Reaction sequence 1 (genes listed for only part of it):
1. Pyruvate => (R)-2-Methylmalate. Reaction R07399. No gene is listed for this step.
2. (R)-2-Methylmalate <=> 2-Methylmaleate. (R)-2-Methylmalate <=> 2-Methylmaleate + H2O (R03896, EC 4.2.1.35). Catalysed by 3-isopropylmalate/(R)-2-methylmalate dehydratase large subunit: leuC (NKI27_08975); 3-isopropylmalate/(R)-2-methylmalate dehydratase small subunit: leuD (NKI27_08980).
3. 2-Methylmaleate <=> D-erythro-3-Methylmalate. 2-Methylmaleate + H2O <=> D-erythro-3-Methylmalate (R03898, EC 4.2.1.35). Catalysed by 3-isopropylmalate/(R)-2-methylmalate dehydratase large subunit: leuC; 3-isopropylmalate/(R)-2-methylmalate dehydratase small subunit: leuD.
4. D-erythro-3-Methylmalate <=> 2-Oxobutanoate. 2-Oxobutanoate + CO2 + NADH + H+ <=> D-erythro-3-Methylmalate + NAD+ (R00994, EC 1.1.1.85). Catalysed by 3-isopropylmalate dehydrogenase: leuB (NKI27_08985).

Further reactions:
- Pyruvate => (S)-2-Acetolactate. (S)-2-Acetolactate + CO2 <=> 2 Pyruvate (R00226, EC 2.2.1.6). Catalysed by acetolactate synthase I/II/III large subunit: NKI27_03500, NKI27_16215, ilvG (NKI27_18890); acetolactate synthase I/III small subunit: ilvN (NKI27_16210).
- Itaconate <=> Itaconyl-CoA. ATP + Itaconate + CoA <=> ADP + Orthophosphate + Itaconyl-CoA (R02404, EC 6.2.1.5). Catalysed by succinyl-CoA synthetase alpha subunit: sucD (NKI27_08435); succinyl-CoA synthetase beta subunit: sucC (NKI27_08430).

The pathway described above: C5-Branched dibasic acid metabolism - Alkalimarinus alittae
KEGG pathway alkm00660
Class: Metabolism > Carbohydrate metabolism
